EMBL GEMs Agreia bicolorata VKM Ac 1804: Central Metabolism
Organism: Agreia bicolorata VKM Ac 1804
4 reactions and 5 genes.
The model file names no subsystems; reactions are grouped by the subsystem or pathway that their identifiers have in BiGG, VMH, KEGG or MetaCyc, so a group may be only a fragment of its pathway.

1. Glycerol-3-phosphate dehydrogenase (FAD) (G3PD), EC 1.1.99.5
   FAD + Glycerol 3-phosphate -> Dihydroxyacetone phosphate + FADH2  (cytosol)
   Genes: WP_084605845.1

2. Gamma-hydroxybutyrate dehydrogenase (NADPH) (GHBDHy), EC 1.1.1.-, 1.1.1.
   H+ + NADPH + Succinic semialdehyde <-> Gamma-hydroxybutyrate + NADP+  (cytosol)
   Genes: WP_044442586.1

3. Isobutyryl-CoA mutase (IBTMr), EC 5.4.99.13
   Butanoyl-CoA <-> Isobutyryl-CoA  (cytosol)

4. Inositol 2-dehydrogenase (INS2D), EC 1.1.1.18
   Myo-Inositol + NAD+ -> H+ + NADH + 2-Inosose  (cytosol)
   Genes: WP_044438976.1 or WP_044441687.1 or WP_044442426.1

Genes: WP_084605845.1, WP_044442586.1, WP_044438976.1, WP_044441687.1, WP_044442426.1